Pathway: Peptidoglycan biosynthesis - Limnoglobus roseus
KEGG pathway lrs00550
Organism: Limnoglobus roseus (Prokaryotes > Bacteria > Planctomycetota > Limnoglobus)
Genes are placed on KEGG's reference pathway by orthology. The organism may not use every step.
Class: Metabolism > Glycan biosynthesis and metabolism

Reactions
UDP-N-acetyl-3-(1-carboxyvinyl)-D-glucosamine => UDP-N-acetylmuramate. UDP-N-acetylmuramate + NAD+ <=> UDP-N-acetyl-3-(1-carboxyvinyl)-D-glucosamine + NADH + H+ (R03191, EC 1.3.1.98). Catalysed by UDP-N-acetylmuramate dehydrogenase: murB (PX52LOC_06085).
UDP-N-acetyl-3-(1-carboxyvinyl)-D-glucosamine => UDP-N-acetylmuramate. UDP-N-acetylmuramate + NADP+ <=> UDP-N-acetyl-3-(1-carboxyvinyl)-D-glucosamine + NADPH + H+ (R03192, EC 1.3.1.98). Catalysed by UDP-N-acetylmuramate dehydrogenase: murB.
D-Alanine <=> D-Alanyl-D-alanine. ATP + 2 D-Alanine <=> ADP + Orthophosphate + D-Alanyl-D-alanine (R01150, EC 6.3.2.4). Catalysed by D-alanine-D-alanine ligase: PX52LOC_03091, PX52LOC_02133.
trans,trans-Farnesyl diphosphate => di-trans,poly-cis-Undecaprenyl diphosphate. trans,trans-Farnesyl diphosphate + 8 Isopentenyl diphosphate <=> di-trans,poly-cis-Undecaprenyl diphosphate + 8 Diphosphate (R06447, EC 2.5.1.31). Catalysed by undecaprenyl diphosphate synthase: PX52LOC_05468.
di-trans,poly-cis-Undecaprenyl diphosphate => di-trans,poly-cis-Undecaprenyl phosphate. di-trans,poly-cis-Undecaprenyl diphosphate + H2O <=> di-trans,poly-cis-Undecaprenyl phosphate + Orthophosphate (R05627, EC 3.6.1.27). Catalysed by undecaprenyl-diphosphatase: PX52LOC_07055; undecaprenyl-diphosphatase: PX52LOC_06664.

Other genes on the map
PX52LOC_03104: D-alanyl-D-alanine carboxypeptidase [K07258; EC 3.4.16.4]
